# Protein biosynthesis > mRNA quality control > NMD Nonsense-Mediated Decay > effector protein (SMG7)

Organism: Lupinus albus
Source: MapMan bin assignment (PLAZA 5.0)

Genes assigned to this bin (3):
- Lalb_Chr10g0106241
- Lalb_Chr04g0249221
- Lalb_Chr17g0347901

Identifier: 17.3.2.6
Parent bin: Protein biosynthesis > mRNA quality control > NMD Nonsense-Mediated Decay
